MapMan bin: External stimuli response > pathogen > defense mechanisms > systemic acquired resistance (SAR) > regulatory protein (CBP60/SARD)
Species: Gossypium hirsutum
Database: MapMan bin assignment (PLAZA 5.0)
Identifier: 26.9.3.1.4
Parent bin: External stimuli response > pathogen > defense mechanisms > systemic acquired resistance (SAR)

Genes assigned to this bin (29):
- Gohir.A10G020700
- Gohir.D05G168300
- Gohir.D12G187350
- Gohir.D06G211900
- Gohir.A05G165300
- Gohir.D08G223600
- Gohir.A08G022900
- Gohir.A13G111400
- Gohir.A08G207000
- Gohir.D12G187600
- Gohir.D08G033400
- Gohir.D12G277300
- Gohir.A03G061900
- Gohir.D10G021500
- Gohir.D09G049900
- Gohir.A12G276380
- Gohir.A09G048800
- Gohir.A08G251300
- Gohir.A03G068800
- Gohir.D03G104100
- Gohir.A12G267000
- Gohir.D12G267500
- Gohir.D08G272800
- Gohir.A01G160200
- Gohir.A12G184600
- Gohir.D13G216100
- Gohir.D13G114200
- Gohir.A06G209100
- Gohir.A13G212000
